A KEGG organism pathway
Organism: Candidatus Nitrosopumilus koreensis (Prokaryotes > Archaea > Nitrososphaerota > Nitrosopumilus)
Derived from the reference map by orthology, which does not show that the pathway is active here.

## Genes
- NKOR_02670: zinc finger TFIIB-type domain-containing protein [K03124]
- NKOR_03195: transcription factor TFIIB cyclin-related protein [K03124]
- NKOR_03310: transcription factor TFIIB cyclin-related protein [K03124]
- NKOR_05580: transcription factor TFIIB cyclin-related protein [K03124]
- NKOR_05915: transcription factor TFIIB cyclin-related protein [K03124]
- NKOR_06045: transcription factor TFIIB cyclin-related protein [K03124]
- NKOR_07510: transcription factor TFIIB cyclin-related protein [K03124]
- NKOR_07540: transcription factor TFIIB cyclin-related protein [K03124]
- NKOR_07565: transcription factor TFIIB cyclin-related protein [K03124]
- NKOR_09640: transcription factor TFIIB cyclin-related protein [K03124]
- NKOR_03125: 2-alkenal reductase [K03120]
- NKOR_07515: TATA-box binding family protein [K03120]
- NKOR_08270: TATA-box binding family protein [K03120]

This pathway is Basal transcription factors - Candidatus Nitrosopumilus koreensis.
KEGG pathway nkr03022
Class: Genetic Information Processing > Transcription
